Organism: Marivita geojedonensis. Proteins placed by automatic annotation (unreviewed entries).

Sub-pathway: (S)-tetrahydrodipicolinate from L-aspartate
Step 1 of 4: aspartate kinase (EC 2.7.2.4). Genes: MGEO_07065 (A0A1X4NMN5)
  L-aspartate + ATP = 4-phospho-L-aspartate + ADP [RHEA:23776]
Step 2 of 4: aspartate-semialdehyde dehydrogenase (EC 1.2.1.11). Genes: asd (MGEO_10060, A0A1X4NL88)
  L-aspartate 4-semialdehyde + phosphate + NADP(+) = 4-phospho-L-aspartate + NADPH + H(+) [RHEA:24284]
Step 3 of 4: 4-hydroxy-tetrahydrodipicolinate synthase (EC 4.3.3.7). Genes: dapA (MGEO_01520, A0A1X4NQM1)
  L-aspartate 4-semialdehyde + pyruvate = (2S,4S)-4-hydroxy-2,3,4,5-tetrahydrodipicolinate + H2O + H(+) [RHEA:34171]
Step 4 of 4: 4-hydroxy-tetrahydrodipicolinate reductase (EC 1.17.1.8). Genes: dapB (MGEO_01570, A0A1X4NQN0)
  (S)-2,3,4,5-tetrahydrodipicolinate + NAD(+) + H2O = (2S,4S)-4-hydroxy-2,3,4,5-tetrahydrodipicolinate + NADH + H(+) [RHEA:35323]
  (S)-2,3,4,5-tetrahydrodipicolinate + NADP(+) + H2O = (2S,4S)-4-hydroxy-2,3,4,5-tetrahydrodipicolinate + NADPH + H(+) [RHEA:35331]

Sub-pathway: LL-2,6-diaminopimelate from (S)-tetrahydrodipicolinate (succinylase route)
Step 1 of 3: 2,3,4,5-tetrahydropyridine-2,6-dicarboxylate N-succinyltransferase (EC 2.3.1.117). Genes: dapD (MGEO_10080, A0A1X4NLH4)
  (S)-2,3,4,5-tetrahydrodipicolinate + succinyl-CoA + H2O = (S)-2-succinylamino-6-oxoheptanedioate + CoA [RHEA:17325]
Step 3 of 3: succinyl-diaminopimelate desuccinylase (EC 3.5.1.18). Genes: dapE (MGEO_10105, A0A1X4NLH5)
  N-succinyl-(2S,6S)-2,6-diaminopimelate + H2O = (2S,6S)-2,6-diaminopimelate + succinate [RHEA:22608]

Sub-pathway: DL-2,6-diaminopimelate from LL-2,6-diaminopimelate
Step 1 of 1: diaminopimelate epimerase (EC 5.1.1.7). Genes: dapF (MGEO_00485, A0A1X4NQ31)
  (2S,6S)-2,6-diaminopimelate = meso-2,6-diaminopimelate [RHEA:15393]

Sub-pathway: L-lysine from DL-2,6-diaminopimelate
Step 1 of 1: diaminopimelate decarboxylase (EC 4.1.1.20). Genes: lysA (MGEO_17540, A0A1X4NGD8)
  meso-2,6-diaminopimelate + H(+) = L-lysine + CO2 [RHEA:15101]

Pathway: L-lysine biosynthesis via DAP pathway (amino-acid biosynthesis) in Marivita geojedonensis.
